One subsystem of Gut microbiome atlas model msp_1202, a genome-scale metabolic model of unclassified Blautia (metagenomic species pangenome msp_1202): 14 reactions.
The model file names no subsystems; reactions are grouped by the subsystem or pathway that their identifiers have in BiGG, VMH, KEGG or MetaCyc, so a group may be only a fragment of its pathway.

1. (R)-Mevalonate:NAD+ oxidoreductase (CoA-acetylating), EC 1.1.1.88
   2 NAD + CoA + Mevalonic acid <=> 2 NADH + 2 H+ + HMG-CoA  (cytosol)

2. ATP:(R)-5-phosphomevalonate phosphotransferase, EC 2.7.4.2
   ATP + 5-phosphomevalonate <=> ADP + 5-diphosphomevalonate  (cytosol)

3. ATP:(R)-5-diphosphomevalonate carboxy-lyase (dehydrating), EC 4.1.1.33
   ATP + 5-diphosphomevalonate => ADP + Phosphate + CO2 + Isopentenyldiphosphate  (cytosol)

4. Isopentenyl-diphosphate delta3-delta2-isomerase, EC 5.3.3.2
   Isopentenyldiphosphate <=> DMAPP  (cytosol)

5. Dimethylallyl-diphosphate:isopentenyl-diphosphate, EC 2.5.1.1, 2.5.1.10, 2.5.1.29
   Isopentenyldiphosphate + DMAPP => PPi + Geranyldiphosphate  (cytosol)

6. Geranyl-diphosphate:isopentenyl-diphosphate geranyltrans-transferase, EC 2.5.1.1, 2.5.1.10, 2.5.1.29
   Isopentenyldiphosphate + Geranyldiphosphate => PPi + Farnesyldiphosphate  (cytosol)

7. trans,trans-Farnesyl-diphosphate:isopentenyl-diphosphate, EC 2.5.1.29
   Isopentenyldiphosphate + Farnesyldiphosphate => PPi + Geranylgeranyl diphosphate  (cytosol)

8. decaprenyl synthase, EC 2.5.1.91
   7 Isopentenyldiphosphate + Farnesyldiphosphate => 7 PPi + all trans Decaprenyl diphosphate  (cytosol)

9. di-trans,poly-cis-Decaprenyl-diphosphate:isopentenyl-diphosphate, EC 2.5.1.31
   7 Isopentenyldiphosphate + trans,trans,cis-Geranylgeranyl diphosphate => 7 PPi + Bactoprenyl diphosphate  (cytosol)

10. CTP: 2-C-Methyl-D-erythritol 4-phosphate cytidylyltransferase, EC 2.7.7.60
   CTP + 2-C-methyl-D-erythritol4-phosphate <=> PPi + 4--cytidine5-diphospho-2-C-methyl-D-erythritol  (cytosol)

11. 2-Phospho-4-(cytidine 5'-diphospho)-2-C-methyl-D-erythritol, EC 4.6.1.12
   CMP + 2-C-methyl-D-erythritol2-4-cyclodiphosphate => 2-phospho-4--cytidine5-diphospho-2-C-methyl-D-erythritol  (cytosol)

12. 1-Deoxy-D-xylulose-5-phosphate isomeroreductase, EC 1.1.1.267
   NADP + 2-C-methyl-D-erythritol4-phosphate <=> NADPH + H+ + 1-deoxy-D-xylulose5-phosphate  (cytosol)

13. isopentenyl-diphosphate:NAD(P)+ oxidoreductase, EC 1.17.1.2
   NADPH + H+ + 1-Hydroxy-2-methyl-2-butenyl 4-diphosphate => H2O + NADP + Isopentenyldiphosphate  (cytosol)

14. 1-hydroxy-2-methyl-2-(E)-butenyl 4-diphosphate reductase (dmpp), EC 1.17.1.2
   NADH + H+ + 1-Hydroxy-2-methyl-2-butenyl 4-diphosphate => H2O + NAD + DMAPP  (cytosol)

Subsystem: Terpenoid backbone biosynthesis